Lysine biosynthesis - Mycolicibacter virginiensis
KEGG pathway mvm00300
Organism: Mycolicibacter virginiensis (Prokaryotes > Bacteria > Actinomycetota > Mycolicibacter)
Projected from a reference pathway through KEGG orthologs, so not all of it need apply to this organism.
Class: Metabolism > Amino acid metabolism

[Lysine biosynthesis, succinyl-DAP pathway, aspartate => lysine (module M00016, complete in this genome)]
Step 1: L-Aspartate => 4-Phospho-L-aspartate. ATP + L-Aspartate <=> ADP + 4-Phospho-L-aspartate (R00480, EC 2.7.2.4). Catalysed by aspartate kinase: MJO54_21785.
Step 2: 4-Phospho-L-aspartate => L-Aspartate 4-semialdehyde. L-Aspartate 4-semialdehyde + Orthophosphate + NADP+ <=> 4-Phospho-L-aspartate + NADPH + H+ (R02291, EC 1.2.1.11). Catalysed by aspartate-semialdehyde dehydrogenase: MJO54_21780.
Step 3: L-Aspartate 4-semialdehyde => (2S,4S)-4-Hydroxy-2,3,4,5-tetrahydrodipicolinate. L-Aspartate 4-semialdehyde + Pyruvate <=> (2S,4S)-4-Hydroxy-2,3,4,5-tetrahydrodipicolinate + H2O (R10147, EC 4.3.3.7). Catalysed by 4-hydroxy-tetrahydrodipicolinate synthase: MJO54_13120, dapA (MJO54_14300).
Step 4: (2S,4S)-4-Hydroxy-2,3,4,5-tetrahydrodipicolinate => 2,3,4,5-Tetrahydrodipicolinate. 2,3,4,5-Tetrahydrodipicolinate + NAD+ + H2O <=> (2S,4S)-4-Hydroxy-2,3,4,5-tetrahydrodipicolinate + NADH + H+ (R04198, EC 1.17.1.8). Catalysed by 4-hydroxy-tetrahydrodipicolinate reductase: MJO54_08990, dapB (MJO54_14445). Alternatively: 2,3,4,5-Tetrahydrodipicolinate + NADP+ + H2O <=> (2S,4S)-4-Hydroxy-2,3,4,5-tetrahydrodipicolinate + NADPH + H+ (R04199, EC 1.17.1.8). Catalysed by 4-hydroxy-tetrahydrodipicolinate reductase: MJO54_08990, dapB.
Step 5: 2,3,4,5-Tetrahydrodipicolinate => N-Succinyl-2-L-amino-6-oxoheptanedioate. Succinyl-CoA + 2,3,4,5-Tetrahydrodipicolinate + H2O <=> CoA + N-Succinyl-2-L-amino-6-oxoheptanedioate (R04365, EC 2.3.1.117). Catalysed by 2,3,4,5-tetrahydropyridine-2,6-dicarboxylate N-succinyltransferase: dapD (MJO54_06665).
Step 6: N-Succinyl-2-L-amino-6-oxoheptanedioate <=> N-Succinyl-LL-2,6-diaminoheptanedioate. N-Succinyl-LL-2,6-diaminoheptanedioate + 2-Oxoglutarate <=> N-Succinyl-2-L-amino-6-oxoheptanedioate + L-Glutamate (R04475, EC 2.6.1.17). Catalysed by acetylornithine/N-succinyldiaminopimelate aminotransferase: MJO54_10505; N-succinyldiaminopimelate aminotransferase: MJO54_04240.
Step 7: N-Succinyl-LL-2,6-diaminoheptanedioate => LL-2,6-Diaminoheptanedioate. N-Succinyl-LL-2,6-diaminoheptanedioate + H2O <=> Succinate + LL-2,6-Diaminoheptanedioate (R02734, EC 3.5.1.18). Catalysed by succinyl-diaminopimelate desuccinylase: dapE (MJO54_06670).
Step 8: LL-2,6-Diaminoheptanedioate <=> meso-2,6-Diaminoheptanedioate (R02735, EC 5.1.1.7). Catalysed by diaminopimelate epimerase: dapF (MJO54_14120).
Step 9: meso-2,6-Diaminoheptanedioate => L-Lysine. meso-2,6-Diaminoheptanedioate <=> L-Lysine + CO2 (R00451, EC 4.1.1.20). Catalysed by diaminopimelate decarboxylase: lysA (MJO54_07170).

[Further reactions]
  meso-2,6-Diaminoheptanedioate => UDP-N-acetylmuramoyl-L-alanyl-gamma-D-glutamyl-meso-2,6-diaminopimelate. ATP + UDP-N-acetylmuramoyl-L-alanyl-D-glutamate + meso-2,6-Diaminoheptanedioate <=> ADP + Orthophosphate + UDP-N-acetylmuramoyl-L-alanyl-gamma-D-glutamyl-meso-2,6-diaminopimelate (R02788, EC 6.3.2.13). Catalysed by UDP-N-acetylmuramoyl-L-alanyl-D-glutamate--2,6-diaminopimelate ligase: MJO54_09755.
  UDP-N-acetylmuramoyl-L-alanyl-gamma-D-glutamyl-meso-2,6-diaminopimelate => UDP-N-acetylmuramoyl-L-alanyl-D-glutamyl-6-carboxy-L-lysyl-D-alanyl-D-alanine. ATP + UDP-N-acetylmuramoyl-L-alanyl-gamma-D-glutamyl-meso-2,6-diaminopimelate + D-Alanyl-D-alanine <=> ADP + Orthophosphate + UDP-N-acetylmuramoyl-L-alanyl-D-glutamyl-6-carboxy-L-lysyl-D-alanyl-D-alanine (R04617, EC 6.3.2.10). Catalysed by UDP-N-acetylmuramoyl-tripeptide--D-alanyl-D-alanine ligase: MJO54_09760.
  L-Homoserine <=> L-Aspartate 4-semialdehyde. L-Homoserine + NAD+ <=> L-Aspartate 4-semialdehyde + NADH + H+ (R01773, EC 1.1.1.3). Catalysed by homoserine dehydrogenase: MJO54_07175.
  L-Homoserine <=> L-Aspartate 4-semialdehyde. L-Homoserine + NADP+ <=> L-Aspartate 4-semialdehyde + NADPH + H+ (R01775, EC 1.1.1.3). Catalysed by homoserine dehydrogenase: MJO54_07175.

[Compounds on the reference map, across all species]
Acetyl-CoA; 2-Oxoglutarate; L-Lysine; L-Aspartate; L-Homoserine; 2-Oxoadipate; L-Aspartate 4-semialdehyde; N6-(L-1,3-Dicarboxypropyl)-L-lysine; LL-2,6-Diaminoheptanedioate; meso-2,6-Diaminoheptanedioate; L-2-Aminoadipate; (R)-2-Hydroxybutane-1,2,4-tricarboxylate; 4-Phospho-L-aspartate; L-2-Amino-6-oxoheptanedioate; 2,3,4,5-Tetrahydrodipicolinate; (Z)-But-1-ene-1,2,4-tricarboxylate; L-2-Aminoadipate 6-semialdehyde; N6-Acetyl-LL-2,6-diaminoheptanedioate; N-Succinyl-LL-2,6-diaminoheptanedioate; N-Succinyl-2-L-amino-6-oxoheptanedioate; UDP-N-acetylmuramoyl-L-alanyl-gamma-D-glutamyl-meso-2,6-diaminopimelate; UDP-N-acetylmuramoyl-L-alanyl-D-glutamyl-6-carboxy-L-lysyl-D-alanyl-D-alanine; alpha-Aminoadipoyl-S-acyl enzyme; N-Acetyl-L-2-amino-6-oxopimelate; L-2-Aminoadipate adenylate; Homoisocitrate; L-Pyrrolysine; LysW-gamma-L-alpha-aminoadipate; LysW-gamma-L-alpha-aminoadipyl 6-phosphate; LysW-gamma-L-alpha-aminoadipate 6-semialdehyde; LysW-gamma-L-lysine; (2S,4S)-4-Hydroxy-2,3,4,5-tetrahydrodipicolinate; (2R,3R)-3-Methylornithine; (2R,3R)-3-Methylornithinyl-N6-lysine; (2R,3R)-3-Methylglutamyl-5-semialdehyde-N6-lysine

[Modules complete in this genome]
  Lysine biosynthesis, succinyl-DAP pathway, aspartate => lysine (M00016)

[Related pathways]
  Glycolysis / Gluconeogenesis; Citrate cycle (TCA cycle); Alanine, aspartate and glutamate metabolism; Glycine, serine and threonine metabolism; Lysine degradation; Peptidoglycan biosynthesis; Pyruvate metabolism
